Butanoate metabolism in Faecalibacterium hattorii

Class: Lipid metabolism. Proteins placed by automatic annotation (unreviewed entries).

Member. Genes: C4N23_01880 (A0A329UNK3)
  butanoate + acetyl-CoA = butanoyl-CoA + acetate [RHEA:30071]
